A KEGG organism pathway
Organism: Pseudomonas rhizosphaerae (Prokaryotes > Bacteria > other Gammaproteobacteria > Pseudomonas)
The steps and any description are KEGG's general ones. This genome's genes are matched to them by orthology.

Genes:
LT40_05970: heat shock protein 90 [K04079]
LT40_00665: tRNA-Met [K14230]
LT40_03000: tRNA-Met [K14230]
LT40_04920: tRNA-Met [K14230]
LT40_13150: tRNA-Met [K14230]
LT40_18310: tRNA-Met [K14230]
dnaK (LT40_13225): molecular chaperone DnaK [K04043]
groEL (LT40_04205): molecular chaperone GroEL [K04077; EC 5.6.1.7]
LT40_17170: calcium transporter ChaC [K07232; EC 4.3.2.7]

This pathway is Integrated stress response (ISR) signaling pathway - Pseudomonas rhizosphaerae.
KEGG pathway prh04156
Class: Cellular Processes > Cell growth and death
